One subsystem of EMBL GEMs Vibrio navarrensis ATCC 51183, a genome-scale metabolic model of Vibrio navarrensis ATCC 51183: 4 reactions and 3 genes.
The model file names no subsystems; reactions are grouped by the subsystem or pathway that their identifiers have in BiGG, VMH, KEGG or MetaCyc, so a group may be only a fragment of its pathway.

1. 5 carboxymethyl 2 hydroxymuconate delta isomerase, EC 5.3.3.10
   5-Carboxymethyl-2-hydroxymuconate => 5-Carboxy-2-oxohept-3-enedioate  (cytosol)
   Genes: EA26_RS02170 [WP_039422931_1]

2. 5 carboxy 2 oxohept 3 enedioate decarboxylation
   H+ + 5-Carboxy-2-oxohept-3-enedioate => CO2 + 2-Hydroxyhepta-2-4-dienedioate  (cytosol)
   Genes: EA26_RS12435 [WP_039427887_1]

3. 4 hydroxyphenylacetate 3 monooxygenase nadh, EC 1.14.14.9
   H+ + NADH + O2 + 4-Hydroxyphenylacetate => H2O + NAD+ + 3-4-Dihydroxyphenylacetate  (cytosol)
   Genes: thiD [WP_039427083_1]

4. 3 4 dihydroxyphenylacetate 2 3 dioxygenase, EC 1.13.11.15
   O2 + 3-4-Dihydroxyphenylacetate => H+ + 2-Hydroxy-5-carboxymethylmuconate-Semialdehyde  (cytosol)

Genes: EA26_RS02170, thiD, EA26_RS12435

Subsystem: 4 hydroxyphenylacetate catabolism